AMP biosynthesis via de novo pathway in Marinomonas balearica

Class: Purine metabolism. Proteins placed by automatic annotation (unreviewed entries).

Sub-pathway: AMP from IMP
Step 1 of 2: adenylosuccinate synthase (EC 6.3.4.4). Genes: purA (DFP79_1452, A0A4R6MBN8)
  IMP + L-aspartate + GTP = N(6)-(1,2-dicarboxyethyl)-AMP + GDP + phosphate + 2 H(+) [RHEA:15753]
Step 2 of 2: adenylosuccinate lyase (EC 4.3.2.2). Genes: DFP79_0463 (A0A4R6MFF0)
  (2S)-2-[5-amino-1-(5-phospho-beta-D-ribosyl)imidazole-4-carboxamido]succinate = 5-amino-1-(5-phospho-beta-D-ribosyl)imidazole-4-carboxamide + fumarate [RHEA:23920]
  N(6)-(1,2-dicarboxyethyl)-AMP = fumarate + AMP [RHEA:16853]
